Menaquinone biosynthesis in Henriciella mobilis

Class: Quinol/quinone metabolism. Proteins placed by automatic annotation (unreviewed entries).

Sub-pathway: menaquinol from 1,4-dihydroxy-2-naphthoate
Step 2 of 2: demethylmenaquinone methyltransferase (EC 2.1.1.163); 2-methoxy-6-polyprenyl-1,4-benzoquinol methylase (EC 2.1.1.201). Genes: ubiE (D1223_00315, A0A399RR15)
  a 2-demethylmenaquinol + S-adenosyl-L-methionine = a menaquinol + S-adenosyl-L-homocysteine + H(+) [RHEA:42640]
  a 2-methoxy-6-(all-trans-polyprenyl)benzene-1,4-diol + S-adenosyl-L-methionine = a 5-methoxy-2-methyl-3-(all-trans-polyprenyl)benzene-1,4-diol + S-adenosyl-L-homocysteine + H(+) [RHEA:28286]
